# Inositol phosphate metabolism - Trametes versicolor
KEGG pathway tvs00562
Organism: Trametes versicolor (Eukaryotes > Fungi > Basidiomycetes > Agaricomycetes)
The steps and any description are KEGG's general ones. This genome's genes are matched to them by orthology.
Only part of this genome's gene assignments is listed here.
Class: Metabolism > Carbohydrate metabolism

Inositol phosphate metabolism, PI=> PIP2 => Ins(1,4,5)P3 => Ins(1,3,4,5)P4 (module M00130, partly present):
Step 1: 1-Phosphatidyl-D-myo-inositol => 1-Phosphatidyl-1D-myo-inositol 4-phosphate. ATP + 1-Phosphatidyl-D-myo-inositol <=> ADP + 1-Phosphatidyl-1D-myo-inositol 4-phosphate (R03361, EC 2.7.1.67). Catalysed by phosphatidylinositol 4-kinase A: TRAVEDRAFT_145526; phosphatidylinositol 4-kinase type 2: TRAVEDRAFT_43796.
Step 2: 1-Phosphatidyl-1D-myo-inositol 4-phosphate => 1-Phosphatidyl-D-myo-inositol 4,5-bisphosphate. ATP + 1-Phosphatidyl-1D-myo-inositol 4-phosphate <=> ADP + 1-Phosphatidyl-D-myo-inositol 4,5-bisphosphate (R03469, EC 2.7.1.68). Catalysed by 1-phosphatidylinositol-4-phosphate 5-kinase: TRAVEDRAFT_130304.
Step 3: 1-Phosphatidyl-D-myo-inositol 4,5-bisphosphate => D-myo-Inositol 1,4,5-trisphosphate. 1-Phosphatidyl-D-myo-inositol 4,5-bisphosphate + H2O <=> D-myo-Inositol 1,4,5-trisphosphate + 1,2-Diacyl-sn-glycerol (R03435, EC 3.1.4.11). Catalysed by phosphatidylinositol phospholipase C, delta: TRAVEDRAFT_136210.
Step 4: D-myo-Inositol 1,4,5-trisphosphate => 1D-myo-Inositol 1,3,4,5-tetrakisphosphate. Reaction R03433.

Further reactions:
- 1D-myo-Inositol 1,3,4,5,6-pentakisphosphate => Phytic acid. Phytic acid + ADP <=> 1D-myo-Inositol 1,3,4,5,6-pentakisphosphate + ATP (R05202, EC 2.7.1.158). Catalysed by inositol-pentakisphosphate 2-kinase: TRAVEDRAFT_164949.
- 1-Phosphatidyl-D-myo-inositol => Inositol 1-phosphate. 1-Phosphatidyl-D-myo-inositol + H2O <=> Inositol 1-phosphate + 1,2-Diacyl-sn-glycerol (R03332, EC 3.1.4.11). Catalysed by phosphatidylinositol phospholipase C, delta: TRAVEDRAFT_136210.
- Glycerone phosphate => D-Glyceraldehyde 3-phosphate. D-Glyceraldehyde 3-phosphate <=> Glycerone phosphate (R01015, EC 5.3.1.1). Catalysed by triosephosphate isomerase (TIM): TRAVEDRAFT_171695.
- myo-Inositol => D-Glucuronate. myo-Inositol + Oxygen <=> D-Glucuronate + H2O (R01184, EC 1.13.99.1). Catalysed by inositol oxygenase: TRAVEDRAFT_60210.
- 1-Phosphatidyl-D-myo-inositol => 1-Phosphatidyl-1D-myo-inositol 3-phosphate. ATP + 1-Phosphatidyl-D-myo-inositol <=> ADP + 1-Phosphatidyl-1D-myo-inositol 3-phosphate (R03362, EC 2.7.1.137). Catalysed by phosphatidylinositol 3-kinase: TRAVEDRAFT_48802.
- 1-Phosphatidyl-D-myo-inositol 4,5-bisphosphate => 1-Phosphatidyl-1D-myo-inositol 4-phosphate. 1-Phosphatidyl-D-myo-inositol 4,5-bisphosphate + H2O <=> 1-Phosphatidyl-1D-myo-inositol 4-phosphate + Orthophosphate (R04404, EC 3.1.3.36). Catalysed by inositol polyphosphate 5-phosphatase INPP5B/F: TRAVEDRAFT_74629; synaptojanin: TRAVEDRAFT_56584.
- 1-Phosphatidyl-1D-myo-inositol 3-phosphate => 1-Phosphatidyl-1D-myo-inositol 3,5-bisphosphate. ATP + 1-Phosphatidyl-1D-myo-inositol 3-phosphate <=> ADP + 1-Phosphatidyl-1D-myo-inositol 3,5-bisphosphate (R05802, EC 2.7.1.150). Catalysed by 1-phosphatidylinositol-3-phosphate 5-kinase: TRAVEDRAFT_55100, TRAVEDRAFT_61043.
- 1-Phosphatidyl-1D-myo-inositol 3,5-bisphosphate => 1-Phosphatidyl-1D-myo-inositol 5-phosphate. 1-Phosphatidyl-1D-myo-inositol 3,5-bisphosphate + H2O <=> 1-Phosphatidyl-1D-myo-inositol 5-phosphate + Orthophosphate (R10928, EC 3.1.3.95). Catalysed by myotubularin-related protein 6/7/8: TRAVEDRAFT_165027.
- Phosphatidylinositol-3,4,5-trisphosphate => 1-Phosphatidyl-1D-myo-inositol 3,4-bisphosphate. Phosphatidylinositol-3,4,5-trisphosphate + H2O <=> 1-Phosphatidyl-1D-myo-inositol 3,4-bisphosphate + Orthophosphate (R09827, EC 3.1.3.36). Catalysed by inositol polyphosphate 5-phosphatase INPP5B/F: TRAVEDRAFT_74629; synaptojanin: TRAVEDRAFT_56584.
- 1-Phosphatidyl-1D-myo-inositol 4-phosphate => 1-Phosphatidyl-D-myo-inositol. 1-Phosphatidyl-1D-myo-inositol 4-phosphate + H2O <=> 1-Phosphatidyl-D-myo-inositol + Orthophosphate (R11680, EC 3.1.3.-). Catalysed by phosphatidylinositol 4-phosphatase: TRAVEDRAFT_158959.
